# Fatty acid biosynthesis - Geobacillus thermodenitrificans
KEGG pathway gtn00061
Organism: Geobacillus thermodenitrificans (Prokaryotes > Bacteria > Bacilli > Geobacillus)
Derived from the reference map by orthology, which does not show that the pathway is active here.
Class: Metabolism > Lipid metabolism

Fatty acid biosynthesis, elongation (module M00083, complete in this genome)
1. Acetyl-[acyl-carrier protein] + Malonyl-[acyl-carrier protein] => Acetoacetyl-[acp]. Acetyl-[acyl-carrier protein] + Malonyl-[acyl-carrier protein] <=> Acetoacetyl-[acp] + CO2 + Acyl-carrier protein (R04355, EC 2.3.1.179). Catalysed by 3-oxoacyl-[acyl-carrier-protein] synthase II: fabF (GTNG_0685).
2. Acetoacetyl-[acp] <=> (3R)-3-Hydroxybutanoyl-[acyl-carrier protein]. (3R)-3-Hydroxybutanoyl-[acyl-carrier protein] + NADP+ <=> Acetoacetyl-[acp] + NADPH + H+ (R04533, EC 1.1.1.100). Catalysed by 3-oxoacyl-[acyl-carrier protein] reductase: GTNG_0888, GTNG_2035, GTNG_1143, fabG (GTNG_1043), GTNG_1504, GTNG_2678, GTNG_0292.
3. (3R)-3-Hydroxybutanoyl-[acyl-carrier protein] <=> But-2-enoyl-[acyl-carrier protein]. (3R)-3-Hydroxybutanoyl-[acyl-carrier protein] <=> But-2-enoyl-[acyl-carrier protein] + H2O (R04428, EC 4.2.1.59). Catalysed by 3-hydroxyacyl-[acyl-carrier-protein] dehydratase: fabA (GTNG_3271).
4. But-2-enoyl-[acyl-carrier protein] <=> Butyryl-[acp]. Butyryl-[acp] + NAD+ <=> But-2-enoyl-[acyl-carrier protein] + NADH + H+ (R04429, EC 1.3.1.9). Catalysed by enoyl-[acyl-carrier protein] reductase I: fabL (GTNG_0714); enoyl-[acyl-carrier protein] reductase II: GTNG_1917. Alternatively: Butyryl-[acp] + NADP+ <=> But-2-enoyl-[acyl-carrier protein] + NADPH + H+ (R04430, EC 1.3.1.10, 1.3.1.104). Catalysed by enoyl-[acyl-carrier protein] reductase I: fabL; enoyl-[acyl-carrier protein] reductase III: fabI (GTNG_0470).
5. Butyryl-[acp] + Malonyl-[acyl-carrier protein] => 3-Oxohexanoyl-[acp]. Butyryl-[acp] + Malonyl-[acyl-carrier protein] <=> 3-Oxohexanoyl-[acp] + CO2 + Acyl-carrier protein (R04952, EC 2.3.1.179). Catalysed by 3-oxoacyl-[acyl-carrier-protein] synthase II: fabF.
6. 3-Oxohexanoyl-[acp] <=> (3R)-3-Hydroxyhexanoyl-[acyl-carrier protein]. (3R)-3-Hydroxyhexanoyl-[acyl-carrier protein] + NADP+ <=> 3-Oxohexanoyl-[acp] + NADPH + H+ (R04953, EC 1.1.1.100). Catalysed by 3-oxoacyl-[acyl-carrier protein] reductase: GTNG_0888, GTNG_2035, GTNG_1143, fabG, GTNG_1504, GTNG_2678, GTNG_0292.
7. (3R)-3-Hydroxyhexanoyl-[acyl-carrier protein] <=> trans-Hex-2-enoyl-[acp]. (3R)-3-Hydroxyhexanoyl-[acyl-carrier protein] <=> trans-Hex-2-enoyl-[acp] + H2O (R04954, EC 4.2.1.59). Catalysed by 3-hydroxyacyl-[acyl-carrier-protein] dehydratase: fabA.
8. trans-Hex-2-enoyl-[acp] <=> Hexanoyl-[acp]. Hexanoyl-[acp] + NAD+ <=> trans-Hex-2-enoyl-[acp] + NADH + H+ (R04955, EC 1.3.1.9). Catalysed by enoyl-[acyl-carrier protein] reductase I: fabL; enoyl-[acyl-carrier protein] reductase II: GTNG_1917. Alternatively: Hexanoyl-[acp] + NADP+ <=> trans-Hex-2-enoyl-[acp] + NADPH + H+ (R04956, EC 1.3.1.10, 1.3.1.104). Catalysed by enoyl-[acyl-carrier protein] reductase I: fabL; enoyl-[acyl-carrier protein] reductase III: fabI.
9. Hexanoyl-[acp] + Malonyl-[acyl-carrier protein] => 3-Oxooctanoyl-[acp]. Hexanoyl-[acp] + Malonyl-[acyl-carrier protein] <=> 3-Oxooctanoyl-[acp] + CO2 + Acyl-carrier protein (R04957, EC 2.3.1.179). Catalysed by 3-oxoacyl-[acyl-carrier-protein] synthase II: fabF.
10. 3-Oxooctanoyl-[acp] <=> (3R)-3-Hydroxyoctanoyl-[acyl-carrier protein]. (3R)-3-Hydroxyoctanoyl-[acyl-carrier protein] + NADP+ <=> 3-Oxooctanoyl-[acp] + NADPH + H+ (R04536, EC 1.1.1.100). Catalysed by 3-oxoacyl-[acyl-carrier protein] reductase: GTNG_0888, GTNG_2035, GTNG_1143, fabG, GTNG_1504, GTNG_2678, GTNG_0292.
11. (3R)-3-Hydroxyoctanoyl-[acyl-carrier protein] <=> trans-Oct-2-enoyl-[acp]. (3R)-3-Hydroxyoctanoyl-[acyl-carrier protein] <=> trans-Oct-2-enoyl-[acp] + H2O (R04537, EC 4.2.1.59). Catalysed by 3-hydroxyacyl-[acyl-carrier-protein] dehydratase: fabA.
12. trans-Oct-2-enoyl-[acp] <=> Octanoyl-[acp]. Octanoyl-[acp] + NAD+ <=> trans-Oct-2-enoyl-[acp] + NADH + H+ (R04958, EC 1.3.1.9). Catalysed by enoyl-[acyl-carrier protein] reductase I: fabL; enoyl-[acyl-carrier protein] reductase II: GTNG_1917. Alternatively: Octanoyl-[acp] + NADP+ <=> trans-Oct-2-enoyl-[acp] + NADPH + H+ (R04959, EC 1.3.1.10, 1.3.1.104). Catalysed by enoyl-[acyl-carrier protein] reductase I: fabL; enoyl-[acyl-carrier protein] reductase III: fabI.
13. Octanoyl-[acp] + Malonyl-[acyl-carrier protein] => 3-Oxodecanoyl-[acp]. Octanoyl-[acp] + Malonyl-[acyl-carrier protein] <=> 3-Oxodecanoyl-[acp] + CO2 + Acyl-carrier protein (R04960, EC 2.3.1.179). Catalysed by 3-oxoacyl-[acyl-carrier-protein] synthase II: fabF.
14. 3-Oxodecanoyl-[acp] <=> (3R)-3-Hydroxydecanoyl-[acyl-carrier protein]. (3R)-3-Hydroxydecanoyl-[acyl-carrier protein] + NADP+ <=> 3-Oxodecanoyl-[acp] + NADPH (R04534, EC 1.1.1.100). Catalysed by 3-oxoacyl-[acyl-carrier protein] reductase: GTNG_0888, GTNG_2035, GTNG_1143, fabG, GTNG_1504, GTNG_2678, GTNG_0292.
15. (3R)-3-Hydroxydecanoyl-[acyl-carrier protein] <=> trans-Dec-2-enoyl-[acp]. (3R)-3-Hydroxydecanoyl-[acyl-carrier protein] <=> trans-Dec-2-enoyl-[acp] + H2O (R04535, EC 4.2.1.59). Catalysed by 3-hydroxyacyl-[acyl-carrier-protein] dehydratase: fabA.
16. trans-Dec-2-enoyl-[acp] <=> Decanoyl-[acp]. Decanoyl-[acp] + NAD+ <=> trans-Dec-2-enoyl-[acp] + NADH + H+ (R04961, EC 1.3.1.9). Catalysed by enoyl-[acyl-carrier protein] reductase I: fabL; enoyl-[acyl-carrier protein] reductase II: GTNG_1917. Alternatively: Decanoyl-[acp] + NADP+ <=> trans-Dec-2-enoyl-[acp] + NADPH + H+ (R04962, EC 1.3.1.10, 1.3.1.104). Catalysed by enoyl-[acyl-carrier protein] reductase I: fabL; enoyl-[acyl-carrier protein] reductase III: fabI.
17. Decanoyl-[acp] + Malonyl-[acyl-carrier protein] => 3-Oxododecanoyl-[acp]. Decanoyl-[acp] + Malonyl-[acyl-carrier protein] <=> 3-Oxododecanoyl-[acp] + CO2 + Acyl-carrier protein (R04963, EC 2.3.1.179). Catalysed by 3-oxoacyl-[acyl-carrier-protein] synthase II: fabF.
18. 3-Oxododecanoyl-[acp] <=> (3R)-3-Hydroxydodecanoyl-[acyl-carrier protein]. (3R)-3-Hydroxydodecanoyl-[acyl-carrier protein] + NADP+ <=> 3-Oxododecanoyl-[acp] + NADPH + H+ (R04964, EC 1.1.1.100). Catalysed by 3-oxoacyl-[acyl-carrier protein] reductase: GTNG_0888, GTNG_2035, GTNG_1143, fabG, GTNG_1504, GTNG_2678, GTNG_0292.
19. (3R)-3-Hydroxydodecanoyl-[acyl-carrier protein] <=> trans-Dodec-2-enoyl-[acp]. (3R)-3-Hydroxydodecanoyl-[acyl-carrier protein] <=> trans-Dodec-2-enoyl-[acp] + H2O (R04965, EC 4.2.1.59). Catalysed by 3-hydroxyacyl-[acyl-carrier-protein] dehydratase: fabA.
20. trans-Dodec-2-enoyl-[acp] <=> Dodecanoyl-[acyl-carrier protein]. Dodecanoyl-[acyl-carrier protein] + NAD+ <=> trans-Dodec-2-enoyl-[acp] + NADH + H+ (R04724, EC 1.3.1.9). Catalysed by enoyl-[acyl-carrier protein] reductase I: fabL; enoyl-[acyl-carrier protein] reductase II: GTNG_1917. Alternatively: Dodecanoyl-[acyl-carrier protein] + NADP+ <=> trans-Dodec-2-enoyl-[acp] + NADPH + H+ (R04725, EC 1.3.1.10, 1.3.1.104). Catalysed by enoyl-[acyl-carrier protein] reductase I: fabL; enoyl-[acyl-carrier protein] reductase III: fabI.
21. Dodecanoyl-[acyl-carrier protein] + Malonyl-[acyl-carrier protein] => 3-Oxotetradecanoyl-[acp]. Dodecanoyl-[acyl-carrier protein] + Malonyl-[acyl-carrier protein] <=> 3-Oxotetradecanoyl-[acp] + CO2 + Acyl-carrier protein (R04726, EC 2.3.1.179). Catalysed by 3-oxoacyl-[acyl-carrier-protein] synthase II: fabF.
22. 3-Oxotetradecanoyl-[acp] <=> (3R)-3-Hydroxytetradecanoyl-[acyl-carrier protein]. (3R)-3-Hydroxytetradecanoyl-[acyl-carrier protein] + NADP+ <=> 3-Oxotetradecanoyl-[acp] + NADPH + H+ (R04566, EC 1.1.1.100). Catalysed by 3-oxoacyl-[acyl-carrier protein] reductase: GTNG_0888, GTNG_2035, GTNG_1143, fabG, GTNG_1504, GTNG_2678, GTNG_0292.
23. (3R)-3-Hydroxytetradecanoyl-[acyl-carrier protein] <=> trans-Tetradec-2-enoyl-[acp]. (3R)-3-Hydroxytetradecanoyl-[acyl-carrier protein] <=> trans-Tetradec-2-enoyl-[acp] + H2O (R04568, EC 4.2.1.59). Catalysed by 3-hydroxyacyl-[acyl-carrier-protein] dehydratase: fabA.
24. trans-Tetradec-2-enoyl-[acp] <=> Tetradecanoyl-[acp]. Tetradecanoyl-[acp] + NAD+ <=> trans-Tetradec-2-enoyl-[acp] + NADH + H+ (R04966, EC 1.3.1.9). Catalysed by enoyl-[acyl-carrier protein] reductase I: fabL; enoyl-[acyl-carrier protein] reductase II: GTNG_1917. Alternatively: Tetradecanoyl-[acp] + NADP+ <=> trans-Tetradec-2-enoyl-[acp] + NADPH + H+ (R04967, EC 1.3.1.10, 1.3.1.104). Catalysed by enoyl-[acyl-carrier protein] reductase I: fabL; enoyl-[acyl-carrier protein] reductase III: fabI.
25. Tetradecanoyl-[acp] + Malonyl-[acyl-carrier protein] => 3-Oxohexadecanoyl-[acp]. Tetradecanoyl-[acp] + Malonyl-[acyl-carrier protein] <=> 3-Oxohexadecanoyl-[acp] + CO2 + Acyl-carrier protein (R04968, EC 2.3.1.179). Catalysed by 3-oxoacyl-[acyl-carrier-protein] synthase II: fabF.
26. 3-Oxohexadecanoyl-[acp] <=> (3R)-3-Hydroxypalmitoyl-[acyl-carrier protein]. (3R)-3-Hydroxypalmitoyl-[acyl-carrier protein] + NADP+ <=> 3-Oxohexadecanoyl-[acp] + NADPH + H+ (R04543, EC 1.1.1.100). Catalysed by 3-oxoacyl-[acyl-carrier protein] reductase: GTNG_0888, GTNG_2035, GTNG_1143, fabG, GTNG_1504, GTNG_2678, GTNG_0292.
27. (3R)-3-Hydroxypalmitoyl-[acyl-carrier protein] <=> trans-Hexadec-2-enoyl-[acp]. (3R)-3-Hydroxypalmitoyl-[acyl-carrier protein] <=> trans-Hexadec-2-enoyl-[acp] + H2O (R04544, EC 4.2.1.59). Catalysed by 3-hydroxyacyl-[acyl-carrier-protein] dehydratase: fabA.
28. trans-Hexadec-2-enoyl-[acp] <=> Hexadecanoyl-[acp]. Hexadecanoyl-[acp] + NAD+ <=> trans-Hexadec-2-enoyl-[acp] + NADH + H+ (R04969, EC 1.3.1.9). Catalysed by enoyl-[acyl-carrier protein] reductase I: fabL; enoyl-[acyl-carrier protein] reductase II: GTNG_1917. Alternatively: Hexadecanoyl-[acp] + NADP+ <=> trans-Hexadec-2-enoyl-[acp] + NADPH + H+ (R04970, EC 1.3.1.10, 1.3.1.104). Catalysed by enoyl-[acyl-carrier protein] reductase I: fabL; enoyl-[acyl-carrier protein] reductase III: fabI.

Fatty acid biosynthesis, initiation (module M00082, complete in this genome)
1. Acetyl-CoA <=> Malonyl-CoA. ATP + Acetyl-CoA + HCO3- <=> ADP + Orthophosphate + Malonyl-CoA (R00742, EC 6.4.1.2). Catalysed by acetyl-CoA carboxylase, biotin carboxylase subunit: accC (GTNG_2330), GTNG_1448; acetyl-CoA carboxylase carboxyl transferase subunit alpha: accA (GTNG_2665); acetyl-CoA carboxylase carboxyl transferase subunit beta: accD (GTNG_2666); acetyl-CoA carboxylase biotin carboxyl carrier protein: accB (GTNG_2331), GTNG_1449.
2. Malonyl-CoA => Malonyl-[acyl-carrier protein]. Malonyl-CoA + Acyl-carrier protein <=> CoA + Malonyl-[acyl-carrier protein] (R01626, EC 2.3.1.39). Catalysed by [acyl-carrier-protein] S-malonyltransferase: fabD (GTNG_1042).
3. From the substrate of step 1: Acetyl-CoA => Acetyl-[acyl-carrier protein]. Reaction R01624. No gene is listed for this step.
4. Acetyl-[acyl-carrier protein] + Malonyl-[acyl-carrier protein] => Acetoacetyl-[acp]. Reaction R04355 (fabF), as in step 1 of module M00083.
Alternative to steps 3-4: Acetyl-CoA + Malonyl-[acyl-carrier protein] => Acetoacetyl-[acp]. Acetyl-CoA + Malonyl-[acyl-carrier protein] <=> Acetoacetyl-[acp] + CoA + CO2 (R10707, EC 2.3.1.180). Catalysed by 3-oxoacyl-[acyl-carrier-protein] synthase III: fabH (GTNG_0684).

Further reactions
Hexadecanoic acid => Palmitoyl-CoA. ATP + Hexadecanoic acid + CoA <=> AMP + Palmitoyl-CoA + Diphosphate (R01280, EC 6.2.1.3). Catalysed by long-chain-fatty-acid---CoA ligase: GTNG_2617, GTNG_0892, GTNG_0575.
Acyl-[acyl-carrier protein] + Malonyl-[acyl-carrier protein] => 3-Oxoacyl-[acyl-carrier protein]. Acyl-[acyl-carrier protein] + Malonyl-[acyl-carrier protein] <=> 3-Oxoacyl-[acyl-carrier protein] + CO2 + Acyl-carrier protein (R02768, EC 2.3.1.179). Catalysed by 3-oxoacyl-[acyl-carrier-protein] synthase II: fabF.
3-Oxoacyl-[acyl-carrier protein] <=> (3R)-3-Hydroxyacyl-[acyl-carrier protein]. (3R)-3-Hydroxyacyl-[acyl-carrier protein] + NADP+ <=> 3-Oxoacyl-[acyl-carrier protein] + NADPH + H+ (R02767, EC 1.1.1.100). Catalysed by 3-oxoacyl-[acyl-carrier protein] reductase: GTNG_0888, GTNG_2035, GTNG_1143, fabG, GTNG_1504, GTNG_2678, GTNG_0292.
(3R)-3-Hydroxyacyl-[acyl-carrier protein] <=> trans-2,3-Dehydroacyl-[acyl-carrier protein]. (3R)-3-Hydroxyacyl-[acyl-carrier protein] <=> trans-2,3-Dehydroacyl-[acyl-carrier protein] + H2O (R10208, EC 4.2.1.59). Catalysed by 3-hydroxyacyl-[acyl-carrier-protein] dehydratase: fabA.
trans-2,3-Dehydroacyl-[acyl-carrier protein] <=> Acyl-[acyl-carrier protein]. Acyl-[acyl-carrier protein] + NAD+ <=> trans-2,3-Dehydroacyl-[acyl-carrier protein] + NADH + H+ (R01403, EC 1.3.1.9). Catalysed by enoyl-[acyl-carrier protein] reductase I: fabL; enoyl-[acyl-carrier protein] reductase II: GTNG_1917.
trans-2,3-Dehydroacyl-[acyl-carrier protein] <=> Acyl-[acyl-carrier protein]. Acyl-[acyl-carrier protein] + NADP+ <=> trans-2,3-Dehydroacyl-[acyl-carrier protein] + NADPH + H+ (R01404, EC 1.3.1.10, 1.3.1.104). Catalysed by enoyl-[acyl-carrier protein] reductase I: fabL; enoyl-[acyl-carrier protein] reductase III: fabI.
Hexadecanoyl-[acp] + Malonyl-[acyl-carrier protein] => 3-Oxostearoyl-[acp]. Hexadecanoyl-[acp] + Malonyl-[acyl-carrier protein] <=> 3-Oxostearoyl-[acp] + Acyl-carrier protein + CO2 (R07762, EC 2.3.1.179). Catalysed by 3-oxoacyl-[acyl-carrier-protein] synthase II: fabF.
3-Oxostearoyl-[acp] <=> (3R)-3-Hydroxyoctadecanoyl-[acyl-carrier protein]. 3-Oxostearoyl-[acp] + NADPH + H+ <=> (3R)-3-Hydroxyoctadecanoyl-[acyl-carrier protein] + NADP+ (R07763, EC 1.1.1.100). Catalysed by 3-oxoacyl-[acyl-carrier protein] reductase: GTNG_0888, GTNG_2035, GTNG_1143, fabG, GTNG_1504, GTNG_2678, GTNG_0292.
(3R)-3-Hydroxyoctadecanoyl-[acyl-carrier protein] <=> (2E)-Octadecenoyl-[acp]. (3R)-3-Hydroxyoctadecanoyl-[acyl-carrier protein] <=> (2E)-Octadecenoyl-[acp] + H2O (R07764, EC 2.3.1.-, 4.2.1.-). Catalysed by 3-hydroxyacyl-[acyl-carrier-protein] dehydratase: fabA.
(2E)-Octadecenoyl-[acp] <=> Octadecanoyl-[acyl-carrier protein]. (2E)-Octadecenoyl-[acp] + NADH + H+ <=> Octadecanoyl-[acyl-carrier protein] + NAD+ (R07765, EC 1.3.1.9). Catalysed by enoyl-[acyl-carrier protein] reductase I: fabL; enoyl-[acyl-carrier protein] reductase II: GTNG_1917.
Long-chain fatty acid => Long-chain acyl-CoA. ATP + Long-chain fatty acid + CoA <=> AMP + Diphosphate + Long-chain acyl-CoA (R00390, EC 6.2.1.3). Catalysed by long-chain-fatty-acid---CoA ligase: GTNG_2617, GTNG_0892, GTNG_0575.

Other genes on the map
acpA (GTNG_1044): Acyl carrier protein [K02078]

Modules complete in this genome
beta-Oxidation, acyl-CoA synthesis (M00086)
Fatty acid biosynthesis, initiation (M00082)
Fatty acid biosynthesis, elongation (M00083)
